A KEGG organism pathway
Organism: Rhodococcoides fascians D188 (Prokaryotes > Bacteria > Actinomycetota > Rhodococcoides)
The steps and any description are KEGG's general ones. This genome's genes are matched to them by orthology.

Reactions
Adipyl-CoA => 5-Carboxy-2-pentenoyl-CoA. Adipyl-CoA + FAD <=> 5-Carboxy-2-pentenoyl-CoA + FADH2 (R06943, EC 1.3.99.-). Catalysed by acyl-CoA dehydrogenase: mmgC_2 (A3L23_00975).
5-Carboxy-2-pentenoyl-CoA => (3S)-3-Hydroxyadipyl-CoA. 5-Carboxy-2-pentenoyl-CoA + H2O <=> (3S)-3-Hydroxyadipyl-CoA (R06942, EC 4.2.1.17). Catalysed by enoyl-CoA hydratase: echA8_2 (A3L23_03257), A3L23_04767; 3-hydroxyacyl-CoA dehydrogenase / enoyl-CoA hydratase / 3-hydroxybutyryl-CoA epimerase: fadB_3 (A3L23_02185), fadJ (A3L23_02334).
(3S)-3-Hydroxyadipyl-CoA => 3-Oxoadipyl-CoA. (3S)-3-Hydroxyadipyl-CoA + NAD+ <=> 3-Oxoadipyl-CoA + NADH + H+ (R06941, EC 1.1.1.157, 1.1.1.35). Catalysed by 3-hydroxybutyryl-CoA dehydrogenase: hbd_1 (A3L23_00405); 3-hydroxyacyl-CoA dehydrogenase / enoyl-CoA hydratase / 3-hydroxybutyryl-CoA epimerase: fadB_3, fadJ.
Cyclohexane => Cyclohexanol. Cyclohexane + Oxygen + NADH + H+ <=> Cyclohexanol + NAD+ + H2O (R06945, EC 1.14.15.3). Catalysed by alkane 1-monooxygenase: alkB_1 (A3L23_00039), alkB_2 (A3L23_01166), alkB_3 (A3L23_01600).

Name of this pathway: Caprolactam degradation - Rhodococcoides fascians D188
KEGG pathway rfa00930
Class: Metabolism > Xenobiotics biodegradation and metabolism
